Organism: Gudongella oleilytica W6, genome GCF_004101785.1 (Tissierellia); 9 of 10 orthologous groups of one pathway present.

- PyrB, Asparta (COG0540; Hte carbamoyltransferase, catalytic subunit): EC328_RS03770 (WP_128425566.1, 307 aa)
- AllB, Dihydroorotase (COG0044; EC 3.5.2.3): EC328_RS03780 (WP_128425568.1, 408 aa)
  (S)-dihydroorotate + H2O = N-carbamoyl-L-aspartate + H(+)
- PyrD, Dihydroorotate dehydrogenase (COG0167; EC 1.3.5.2): EC328_RS03795 (WP_128425571.1, 300 aa)
  (S)-dihydroorotate + a quinone = orotate + a quinol
- PyrE, Orotate phosphoribosyltransferase (COG0461; EC 2.4.2.10): EC328_RS03800 (WP_128425572.1, 184 aa)
  orotidine 5'-phosphate + diphosphate = orotate + 5-phospho-alpha-D-ribose 1-diphosphate
- PyrF, Orotidine-5'-phosphate decarboxylase (COG0284; EC 4.1.1.23): EC328_RS03785 (WP_128425569.1, 285 aa)
  orotidine 5'-phosphate + H(+) = UMP + CO2
- Adk, Adenylate kinase (COG0563; EC 2.7.4.3): EC328_RS08760 (WP_128426437.1, 214 aa)
  AMP + ATP = 2 ADP
- PyrH, Uridylate kinase (COG0528; EC 2.7.4.22): EC328_RS05585 (WP_128425876.1, 237 aa)
  UMP + ATP = UDP + ADP
- Ndk, Nucleoside diphosphate kinase (COG0105; EC 2.7.4.6): EC328_RS09525 (WP_128426572.1, 135 aa)
  (1) a ribonucleoside 5'-diphosphate + ATP = a ribonucleoside 5'-triphosphate + ADP. (2) a 2'-deoxyribonucleoside 5'-diphosphate + ATP = a 2'-deoxyribonucleoside 5'-triphosphate + ADP
- PyrG, CTP synthase (UTP-ammonia lyase) (COG0504; EC 6.3.4.2): EC328_RS02070 (WP_128425268.1, 536 aa)
  UTP + L-glutamine + ATP + H2O = CTP + L-glutamate + ADP + phosphate + 2 H(+)
Not found in this genome: PyrC (COG0418)

Pathway or system: Pyrimidine biosynthesis.
